Vitamins and Cofactor Biosynthesis in Desulfoplanes formicivorans Pf12B
Subsystem of EMBL GEMs Desulfoplanes formicivorans Pf12B, a genome-scale metabolic model of Desulfoplanes formicivorans Pf12B. It holds 9 reactions and 7 genes.
The model file names no subsystems; reactions are grouped by the subsystem or pathway that their identifiers have in BiGG, VMH, KEGG or MetaCyc, so a group may be only a fragment of its pathway.

1. Futalosine synthase (FUTS)
   Chorismate + H+ + IMP + Phosphoenolpyruvate -> CO2 + 2 Phosphate + Pyruvate + Futalosine  (cytosol)
   Genes: WP_083254654.1

2. Futalosine hydrolase (FUTH), EC 3.2.2.26
   H2O + Futalosine -> Hypoxanthine + De-hypoxanthine futalosine  (cytosol)

3. Dehypoxanthinylfutalosine cyclase (DHXFUTC)
   2 S-Adenosyl-L-methionine + 2 Flavodoxin reduced + De-hypoxanthine futalosine -> 2 5'-Deoxyadenosine + 2 Flavodoxin semi oxidized + 2 L-Methionine + Cyclic de-hypoxanthine futalosine  (cytosol)
   Genes: WP_069857606.1 or WP_069858458.1

4. 1,4-dihydroxy-6-naphthoate synthase (DHNAS)
   Cyclic de-hypoxanthine futalosine -> 1,4-Dihydroxy-2-naphthoate + D-Glyceraldehyde  (cytosol)
   Genes: WP_069857803.1

5. Hydroxymethylpyrimidine kinase (CTP) (HMPK2)
   4-Amino-5-hydroxymethyl-2-methylpyrimidine + CTP -> 4-Amino-2-methyl-5-phosphomethylpyrimidine + CDP + H+  (cytosol)
   Genes: WP_069857245.1

6. Hydroxymethylpyrimidine kinase (UTP) (HMPK3)
   4-Amino-5-hydroxymethyl-2-methylpyrimidine + UTP -> 4-Amino-2-methyl-5-phosphomethylpyrimidine + H+ + UDP  (cytosol)
   Genes: WP_069857245.1

7. Hydroxymethylpyrimidine kinase (GTP) (HMPK4)
   4-Amino-5-hydroxymethyl-2-methylpyrimidine + GTP -> 4-Amino-2-methyl-5-phosphomethylpyrimidine + GDP + H+  (cytosol)
   Genes: WP_069857245.1

8. 2C-methyl-D-erythritol 2,4 cyclodiphosphate dehydratase (MECDPDH4)
   2-C-methyl-D-erythritol 2,4-cyclodiphosphate + H+ + Ferredoxin (reduced form 4:2) -> 1-hydroxy-2-methyl-2-(E)-butenyl 4-diphosphate + H2O + Ferredoxin (oxidized form 4:2)  (cytosol)
   Genes: WP_069857589.1

9. Phosphopantothenate-cysteine ligase (PPNCL), EC 6.3.2.5
   D-4'-Phosphopantothenate + CTP + L-Cysteine -> N-((R)-4-Phosphopantothenoyl)-L-cysteine + CDP + H+ + Phosphate  (cytosol)
   Genes: WP_069858550.1